Glycosphingolipid biosynthesis - lacto and neolacto series - Serinus canaria (common canary)
KEGG pathway scan00601
Organism: Serinus canaria (common canary) (Eukaryotes > Animals > Birds > Passeriformes)
Genes are placed on KEGG's reference pathway by orthology. The organism may not use every step.
Class: Metabolism > Glycan biosynthesis and metabolism

## Glycosphingolipid biosynthesis, lacto-series, LacCer => Lc4Cer (module M00070, complete in this genome)
(1) Lactosylceramide => Lc3Cer. UDP-N-acetyl-D-glucosamine + Lactosylceramide <=> UDP + Lc3Cer (R05971, EC 2.4.1.206). Catalysed by beta-1,3-N-acetylglucosaminyltransferase 5: B3GNT5 (103815322).
(2) Lc3Cer => Lc4Cer. UDP-D-galactose + Lc3Cer <=> UDP + Lc4Cer (R06006, EC 2.4.1.86). Catalysed by beta-1,3-galactosyltransferase 5: B3GALT5 (103815868); beta-1,3-galactosyltransferase 1: B3GALT1 (103814407); beta-1,3-galactosyltransferase 2: 103814830, 103815116.

## Further reactions
- Lc3Cer => Paragloboside. UDP-D-galactose + Lc3Cer <=> UDP + Paragloboside (R05977, EC 2.4.1.275, 2.4.1.-). Catalysed by beta-1,4-galactosyltransferase 1: B4GALT1 (103821842); beta-1,4-galactosyltransferase 2: B4GALT2 (103815164); beta-1,4-galactosyltransferase 3: 103827099; beta-1,4-galactosyltransferase 4: B4GALT4 (103827100).
- Lc4Cer => 3'-isoLM1. CMP-N-acetylneuraminate + Lc4Cer <=> CMP + 3'-isoLM1 (R06153, EC 2.4.3.6). Catalysed by N-acetyllactosaminide alpha-2,3-sialyltransferase (sialyltransferase 6): ST3GAL3 (103814959); beta-galactoside alpha-2,3-sialyltransferase (sialyltransferase 4C): ST3GAL4 (103822806).
- IV2Fuc-Lc4Cer => Type IA glycolipid. UDP-N-acetyl-D-galactosamine + IV2Fuc-Lc4Cer <=> UDP + Type IA glycolipid (R06167, EC 2.4.1.40). Catalysed by histo-blood group ABO system transferase: 103821701.
- IV2Fuc-Lc4Cer => Type IB glycolipid. UDP-D-galactose + IV2Fuc-Lc4Cer <=> UDP + Type IB glycolipid (R06168, EC 2.4.1.37). Catalysed by histo-blood group ABO system transferase: 103821701.
- Paragloboside => nLc5Cer. UDP-N-acetyl-D-glucosamine + Paragloboside <=> UDP + nLc5Cer (R05975, EC 2.4.1.149). Catalysed by N-acetyllactosaminide beta-1,3-N-acetylglucosaminyltransferase: B3GNT2 (103821345); beta-1,3-N-acetylglucosaminyltransferase 4: B3GNT4 (103818157).
- nLc5Cer => nLc6Cer. UDP-D-galactose + nLc5Cer <=> UDP + nLc6Cer (R06033, EC 2.4.1.-). Catalysed by beta-1,4-galactosyltransferase 1: B4GALT1; beta-1,4-galactosyltransferase 3: 103827099; beta-1,4-galactosyltransferase 4: B4GALT4.
- nLc6Cer => nLc7Cer. UDP-N-acetyl-D-glucosamine + nLc6Cer <=> UDP + nLc7Cer (R05974, EC 2.4.1.149). Catalysed by N-acetyllactosaminide beta-1,3-N-acetylglucosaminyltransferase: B3GNT2.
- VI2Fuc-nLc6 => (Gal)3 (Glc)1 (GlcNAc)2 (LFuc)2 (Cer)1. GDP-L-fucose + VI2Fuc-nLc6 <=> GDP + G00081 (R06076, EC 2.4.1.152). Catalysed by 4-galactosyl-N-acetylglucosaminide 3-alpha-L-fucosyltransferase: FUT9 (103819045); galactoside alpha-1,3-fucosyltransferase 4: FUT4 (103812511).
- (Gal)3 (Glc)1 (GlcNAc)2 (LFuc)2 (Cer)1 => Trifucosyl Lewis y. GDP-L-fucose + G00081 <=> GDP + Trifucosyl Lewis y (R06227, EC 2.4.1.152, 2.4.1.-). Catalysed by 4-galactosyl-N-acetylglucosaminide 3-alpha-L-fucosyltransferase: FUT9; galactoside alpha-1,3-fucosyltransferase 4: FUT4.
- VI2Fuc-nLc6 => (Gal)4 (Glc)1 (GlcNAc)2 (LFuc)1 (Cer)1. UDP-D-galactose + VI2Fuc-nLc6 <=> UDP + G00083 (R06190, EC 2.4.1.37). Catalysed by histo-blood group ABO system transferase: 103821701.
- VI2Fuc-nLc6 => (Gal)3 (GalNAc)1 (Glc)1 (GlcNAc)2 (LFuc)1 (Cer)1. UDP-N-acetyl-D-galactosamine + VI2Fuc-nLc6 <=> UDP + G00072 (R06193, EC 2.4.1.40). Catalysed by histo-blood group ABO system transferase: 103821701.
- nLc6Cer => VI3NeuAc-nLc6Cer. CMP-N-acetylneuraminate + nLc6Cer <=> CMP + VI3NeuAc-nLc6Cer (R06037, EC 2.4.3.6). Catalysed by N-acetyllactosaminide alpha-2,3-sialyltransferase (sialyltransferase 10): ST3GAL6 (103827065).
- nLc6Cer => V3Fuc-nLc6Cer. GDP-L-fucose + nLc6Cer <=> GDP + V3Fuc-nLc6Cer (R06038, EC 2.4.1.152, 2.4.1.-). Catalysed by 4-galactosyl-N-acetylglucosaminide 3-alpha-L-fucosyltransferase: FUT9; galactoside alpha-1,3-fucosyltransferase 4: FUT4.
- V3Fuc-nLc6Cer => V3Fuc,III3Fuc-nLc6Cer. GDP-L-fucose + V3Fuc-nLc6Cer <=> GDP + V3Fuc,III3Fuc-nLc6Cer (R06221, EC 2.4.1.152, 2.4.1.-). Catalysed by 4-galactosyl-N-acetylglucosaminide 3-alpha-L-fucosyltransferase: FUT9; galactoside alpha-1,3-fucosyltransferase 4: FUT4.
- nLc6Cer => (Gal)3 (Glc)1 (GlcNAc)3 (Cer)1. UDP-N-acetyl-D-glucosamine + nLc6Cer <=> UDP + G00077 (R06189, EC 2.4.1.150). Catalysed by N-acetyllactosaminide beta-1,6-N-acetylglucosaminyltransferase: GCNT2 (115483999).
- nLc6Cer => III3Fuc-nLc6Cer. GDP-L-fucose + nLc6Cer <=> GDP + III3Fuc-nLc6Cer (R06230, EC 2.4.1.152, 2.4.1.-). Catalysed by 4-galactosyl-N-acetylglucosaminide 3-alpha-L-fucosyltransferase: FUT9; galactoside alpha-1,3-fucosyltransferase 4: FUT4.
- IV2Fuc-nLc4Cer => Type II B antigen. UDP-D-galactose + IV2Fuc-nLc4Cer <=> UDP + Type II B antigen (R06029, EC 2.4.1.37). Catalysed by histo-blood group ABO system transferase: 103821701.
- IV2Fuc-nLc4Cer => III3,IV2Fuc-nLc4Cer. GDP-L-fucose + IV2Fuc-nLc4Cer <=> GDP + III3,IV2Fuc-nLc4Cer (R06095, EC 2.4.1.152, 2.4.1.-). Catalysed by 4-galactosyl-N-acetylglucosaminide 3-alpha-L-fucosyltransferase: FUT9; galactoside alpha-1,3-fucosyltransferase 4: FUT4.
- IV2Fuc-nLc4Cer => Type II A antigen. UDP-N-acetyl-D-galactosamine + IV2Fuc-nLc4Cer <=> UDP + Type II A antigen (R06187, EC 2.4.1.40). Catalysed by histo-blood group ABO system transferase: 103821701.
- Paragloboside => III3Fuc-nLc4Cer. GDP-L-fucose + Paragloboside <=> GDP + III3Fuc-nLc4Cer (R06025, EC 2.4.1.152, 2.4.1.-). Catalysed by 4-galactosyl-N-acetylglucosaminide 3-alpha-L-fucosyltransferase: FUT9; galactoside alpha-1,3-fucosyltransferase 4: FUT4.
- Paragloboside => Sialyl-3-paragloboside. CMP-N-acetylneuraminate + Paragloboside <=> CMP + Sialyl-3-paragloboside (R06026, EC 2.4.3.6). Catalysed by N-acetyllactosaminide alpha-2,3-sialyltransferase (sialyltransferase 10): ST3GAL6.
- Sialyl-3-paragloboside => 3',8'-LD1. CMP-N-acetylneuraminate + Sialyl-3-paragloboside <=> CMP + 3',8'-LD1 (R06032, EC 2.4.3.8). Catalysed by alpha-N-acetylneuraminate alpha-2,8-sialyltransferase (sialyltransferase 8A): ST8SIA1 (103820535).
- Sialyl-3-paragloboside => IV3NeuAc,III3Fuc-nLc4Cer. GDP-L-fucose + Sialyl-3-paragloboside <=> GDP + IV3NeuAc,III3Fuc-nLc4Cer (R06075, EC 2.4.1.-). Catalysed by galactoside alpha-1,3-fucosyltransferase 4: FUT4; galactoside alpha-1,3-fucosyltransferase 7: FUT7 (103819087).
- Paragloboside => IV4Gala-nLc4-Cer. UDP-D-galactose + Paragloboside <=> UDP + IV4Gala-nLc4-Cer (R11375, EC 2.4.1.228). Catalysed by lactosylceramide 4-alpha-galactosyltransferase: A4GALT (103819578), 103819579.
- Paragloboside => PX2. UDP-N-acetyl-D-galactosamine + Paragloboside <=> UDP + PX2 (R11378, EC 2.4.1.79). Catalysed by galactosylgalactosylglucosylceramide beta-D-acetylgalactosaminyltransferase: B3GALNT1 (103815586).
- Type IIIH glycolipid => Type IIIA glycolipid. UDP-N-acetyl-D-galactosamine + Type IIIH glycolipid <=> UDP + Type IIIA glycolipid (R06197, EC 2.4.1.40). Catalysed by histo-blood group ABO system transferase: 103821701.
- nLc8Cer => (Gal)4 (Glc)1 (GlcNAc)3 (LFuc)1 (Cer)1. GDP-L-fucose + nLc8Cer <=> GDP + G00084 (R06039, EC 2.4.1.152, 2.4.1.-). Catalysed by 4-galactosyl-N-acetylglucosaminide 3-alpha-L-fucosyltransferase: FUT9; galactoside alpha-1,3-fucosyltransferase 4: FUT4.
- (Gal)4 (Glc)1 (GlcNAc)3 (LFuc)1 (Cer)1 => (Gal)4 (Glc)1 (GlcNAc)3 (LFuc)2 (Cer)1. GDP-L-fucose + G00084 <=> GDP + G00085 (R06222, EC 2.4.1.152, 2.4.1.-). Catalysed by 4-galactosyl-N-acetylglucosaminide 3-alpha-L-fucosyltransferase: FUT9; galactoside alpha-1,3-fucosyltransferase 4: FUT4.
- (Gal)4 (Glc)1 (GlcNAc)3 (LFuc)2 (Cer)1 => (Gal)4 (Glc)1 (GlcNAc)3 (LFuc)3 (Cer)1. GDP-L-fucose + G00085 <=> GDP + G00086 (R06224, EC 2.4.1.152, 2.4.1.-). Catalysed by 4-galactosyl-N-acetylglucosaminide 3-alpha-L-fucosyltransferase: FUT9; galactoside alpha-1,3-fucosyltransferase 4: FUT4.
- (Gal)4 (GalNAc)1 (Glc)1 (GlcNAc)2 (LFuc)2 (Cer)1 => Type IIIAb. UDP-N-acetyl-D-galactosamine + G00074 <=> UDP + Type IIIAb (R06191, EC 2.4.1.40). Catalysed by histo-blood group ABO system transferase: 103821701.

## Compounds on the reference map, across all species
Lc3Cer; Lc4Cer; (Gal)3 (Glc)1 (GlcNAc)1 (Cer)1; Type IB glycolipid; BLeb glycolipid; Type IA glycolipid; ALeb glycolipid; IV2Fuc-Lc4Cer; IV2Fuc,III4Fuc-Lc4Cer; Fuc-Lc4Cer; 3'-isoLM1; Fuc-3'-isoLM1; Paragloboside; IV3Gala-nLc4-Cer; Type II B antigen; Type II A antigen; IV2Fuc-nLc4Cer; III3,IV2Fuc-nLc4Cer; Gal-TypeIIA glycolipid; Type IIIH glycolipid; Type IIIA glycolipid; III3Fuc-nLc4Cer; Sialyl-6-paragloboside; Sialyl-3-paragloboside; IV3NeuAc,III3Fuc-nLc4Cer; 3',8'-LD1; nLc5Cer; nLc6Cer; nLc7Cer; nLc8Cer; VI2Fuc-nLc6; (Gal)3 (GalNAc)1 (Glc)1 (GlcNAc)2 (LFuc)1 (Cer)1; (Gal)4 (GalNAc)1 (Glc)1 (GlcNAc)2 (LFuc)1 (Cer)1; (Gal)4 (GalNAc)1 (Glc)1 (GlcNAc)2 (LFuc)2 (Cer)1; Type IIIAb; III3Fuc-nLc6Cer; (Gal)3 (Glc)1 (GlcNAc)3 (Cer)1; iso-nLc8Cer; (Gal)4 (Glc)1 (GlcNAc)3 (LFuc)2 (Cer)1; (Gal)6 (Glc)1 (GlcNAc)3 (LFuc)2 (Cer)1; (Gal)3 (Glc)1 (GlcNAc)2 (LFuc)2 (Cer)1; Trifucosyl Lewis y; (Gal)4 (Glc)1 (GlcNAc)2 (LFuc)1 (Cer)1; (Gal)4 (Glc)1 (GlcNAc)3 (LFuc)1 (Cer)1; (Gal)4 (Glc)1 (GlcNAc)3 (LFuc)2 (Cer)1; (Gal)4 (Glc)1 (GlcNAc)3 (LFuc)3 (Cer)1; VI6NeuAc-nLc6Cer; VI3NeuAc-nLc6Cer; V3Fuc-nLc6Cer; V3Fuc,III3Fuc-nLc6Cer; (Gal)3 (Glc)1 (GlcNAc)2 (LFuc)1 (Neu5Ac)1 (Cer)1; Lactosylceramide; IV4Gala-nLc4-Cer; III3,IV2Fuca,IV3GalNAca-nLc4-Cer; IV4GalNAcb-SPG ganglioside; PX2; III3,IV2Fuca,IV3Gala-nLc4-Cer

## Modules complete in this genome
- Glycosphingolipid biosynthesis, lacto-series, LacCer => Lc4Cer (M00070)
- Glycosphingolipid biosynthesis, neolacto-series, LacCer => nLc4Cer (M00071)

## Related pathways
- Sphingolipid metabolism
